# Potri.014G104800 targets

Organism: Populus trichocarpa
Source: PlantRegMap
Method: promoter motif matches that lie in conserved elements or pass the FunTFBS conservation filter

Targets with a functional binding site (FunTFBS) (12):
Potri.005G211000, Potri.011G164600, Potri.003G174400, Potri.001G335700, Potri.010G057900, Potri.011G058400, Potri.016G055800, Potri.001G343800, Potri.015G047500, Potri.014G111200, Potri.018G143300, Potri.005G224200

Targets with a motif in a conserved element (68):
Potri.001G082700, Potri.001G153200, Potri.001G245400, Potri.001G327200, Potri.002G063000, Potri.002G080700, Potri.002G132500, Potri.002G143600, Potri.003G148100, Potri.004G038200, Potri.004G061300, Potri.004G086300, Potri.004G149500, Potri.004G212400, Potri.005G079100, Potri.005G146100, Potri.005G156700, Potri.005G157300, Potri.005G226300, Potri.005G226400, Potri.006G008200, Potri.006G099600, Potri.006G250400, Potri.006G276800, Potri.007G006500,
Potri.007G007000, Potri.007G018900, Potri.007G046100, Potri.007G135300, Potri.008G082900, Potri.008G159200, Potri.008G191100, Potri.009G037500, Potri.009G077300, Potri.009G110500, Potri.009G115900, Potri.009G124900, Potri.010G048600, Potri.010G081000, Potri.010G121900, Potri.010G141600, Potri.010G162300, Potri.010G173500, Potri.011G007400, Potri.012G033900, Potri.012G038100, Potri.012G095300, Potri.012G130400, Potri.013G049900, Potri.013G050600,
Potri.013G053500, Potri.013G129700, Potri.014G066200, Potri.015G096900, Potri.015G124000, Potri.016G141100, Potri.017G016700, Potri.017G021900, Potri.017G144800, Potri.018G036000, Potri.018G090100, Potri.018G091700, Potri.019G066000, Potri.019G082000, Potri.019G121300, Potri.019G123200, Potri.T106100, Potri.T173300
